Pectin degradation in Vibrio nigripulchritudo

Class: Glycan metabolism. Proteins placed by automatic annotation (unreviewed entries).

Sub-pathway: 2-dehydro-3-deoxy-D-gluconate from pectin
Step 4 of 5: 5-dehydro-4-deoxy-D-glucuronate isomerase (EC 5.3.1.17). Genes: kduI (VIBNI_B0647, U4KC59), kduI (VIBNI_B0398, U4KI80)
  5-dehydro-4-deoxy-D-glucuronate = 3-deoxy-D-glycero-2,5-hexodiulosonate [RHEA:23896]
